Organism: Mus musculus
EC: 5.3.1.1
Copies in the complex: 2

## Reactions catalysed
Dihydroxyacetone phosphate <=> D-Glyceraldehyde 3-phosphate

Enzyme or complex: Triosephosphate isomerase (Tpi1, UniProt P17751)